Organism: Gossypium hirsutum
Source: MapMan bin assignment (PLAZA 5.0)

Genes assigned to this bin (8):
Gohir.D09G242250, Gohir.A09G241550, Gohir.D03G123550, Gohir.D12G031500, Gohir.D04G165800, Gohir.A12G040900, Gohir.A04G123700, Gohir.A03G043900

MapMan bin: Protein homeostasis > ubiquitin-proteasome system > membrane-associated protein degradation > CDC48-NPL4-UFD1 chaperone complex > component UFD1
Identifier: 19.2.4.1.2
Parent bin: Protein homeostasis > ubiquitin-proteasome system > membrane-associated protein degradation > CDC48-NPL4-UFD1 chaperone complex
